Histidine metabolism in Listeria booriae FSL A5 0281
Subsystem of EMBL GEMs Listeria booriae FSL A5 0281, a genome-scale metabolic model of Listeria booriae FSL A5 0281. It holds 10 reactions and 11 genes.
The model file names no subsystems; reactions are grouped by the subsystem or pathway that their identifiers have in BiGG, VMH, KEGG or MetaCyc, so a group may be only a fragment of its pathway.

reaction | equation | compartment | EC | gene rule | PMID
Allantoate amidinohydrolase  reversible | Allantoate + H2O <=> (-)-Ureidoglycolate + Urea | cytosol | 3.5.3.4 | allC | -
Histidinol-phosphatase | H2O + L-Histidinol phosphate => L-Histidinol + Phosphate | cytosol | 3.1.3.15 | hisJ | -
Histidinol dehydrogenase | H2O + L-Histidinol + 2 Nicotinamide adenine dinucleotide => 3 H+ + L-Histidine + 2 Nicotinamide adenine dinucleotide - reduced | cytosol | 1.1.1.23 | hisD | -
Phosphoribosylpyrophosphate synthetase | ATP + Alpha-D-Ribose 5-phosphate <=> AMP + H+ + 5-Phospho-alpha-D-ribose 1-diphosphate | cytosol | 2.7.6.1 | EP57_RS15985 | -
ATP phosphoribosyltransferase | ATP + 5-Phospho-alpha-D-ribose 1-diphosphate => Diphosphate + 1-(5-Phosphoribosyl)-ATP | cytosol | 2.4.2.17 | hisG | -
Phosphoribosyl-ATP pyrophosphatase | H2O + 1-(5-Phosphoribosyl)-ATP => H+ + Diphosphate + 1-(5-Phosphoribosyl)-AMP | cytosol | 3.6.1.31 | hisE | -
Phosphoribosyl-AMP cyclohydrolase | H2O + 1-(5-Phosphoribosyl)-AMP => 1-(5-Phosphoribosyl)-5-[(5-phosphoribosylamino)methylideneamino]imidazole-4-carboxamide | cytosol | 3.5.4.19 | hisI | -
1-(5-phosphoribosyl)-5-[(5-phosphoribosylamino)methylideneamino)imidazole-4-carboxamide isomerase | 1-(5-Phosphoribosyl)-5-[(5-phosphoribosylamino)methylideneamino]imidazole-4-carboxamide <=> 5-[(5-phospho-1-deoxyribulos-1-ylamino)methylideneamino]-1-(5-phosphoribosyl)imidazole-4-carboxamide | cytosol | 5.3.1.16 | hisA | -
Imidazole-glycerol-3-phosphate synthase | L-Glutamine + 5-[(5-phospho-1-deoxyribulos-1-ylamino)methylideneamino]-1-(5-phosphoribosyl)imidazole-4-carboxamide => 5-Amino-1-(5-Phospho-D-ribosyl)imidazole-4-carboxamide + D-erythro-1-(Imidazol-4-yl)glycerol 3-phosphate + L-Glutamate + H+ | cytosol | 4.1.3.- | hisF or (hisH and hisF) | -
Imidazoleglycerol-phosphate dehydratase | D-erythro-1-(Imidazol-4-yl)glycerol 3-phosphate => H2O + 3-(Imidazol-4-yl)-2-oxopropyl phosphate | cytosol | 4.2.1.19 | hisB | -

Genes: allC, hisG, hisD, hisJ, hisF, hisH, hisB, hisI, hisE, hisA, EP57_RS15985